Organism: Eikenella corrodens KCOM 3110, genome GCF_003990355.1 (Betaproteobacteria); 4 of 9 orthologous groups of one pathway present.

- PncB, Nicotinate phosphoribosyltransferase (COG1488; EC 6.3.4.21): ELB75_RS09190 (WP_126983660.1, 403 aa)
  5-phospho-alpha-D-ribose 1-diphosphate + nicotinate + ATP + H2O = nicotinate beta-D-ribonucleotide + ADP + phosphate + diphosphate
- NadD, Nicotinate mononucleotide adenylyltransferase (COG1057; EC 2.7.7.18): ELB75_RS08620 (WP_126983573.1, 204 aa)
  nicotinate beta-D-ribonucleotide + ATP + H(+) = deamido-NAD(+) + diphosphate
- NadE, NAD+ synthase (COG0171; EC 6.3.1.5): ELB75_RS06630 (WP_126984230.1, 266 aa)
  deamido-NAD(+) + NH4(+) + ATP = AMP + diphosphate + NAD(+) + H(+)
- PncC, Nicotinamide mononucleotide deamidase (COG1546; EC 3.5.1.42): ELB75_RS02770 (WP_126982622.1, 157 aa)
  beta-nicotinamide D-ribonucleotide + H2O = nicotinate beta-D-ribonucleotide + NH4(+)
Not found in this genome: NadB (COG0029), NadA (COG0379), NadC (COG0157), NadR (COG1056), NadR3 (COG3172)

Pathway or system: NAD biosynthesis.
